MapMan bin: Protein biosynthesis > ribosome biogenesis > small ribosomal subunit (SSU) > SSU proteome > component RPS7
Species: Lactuca sativa
Database: MapMan bin assignment (PLAZA 5.0)
Identifier: 17.1.3.1.8
Parent bin: Protein biosynthesis > ribosome biogenesis > small ribosomal subunit (SSU) > SSU proteome

Genes assigned to this bin (4):
- Lsat_1_v5_gn_3_79720
- Lsat_1_v5_gn_7_15841
- Lsat_1_v5_gn_1_11640
- Lsat_1_v5_gn_4_105580
